A KEGG organism pathway
Organism: Lysinibacillus irui (Prokaryotes > Bacteria > Bacilli > Lysinibacillus)
Projected from a reference pathway through KEGG orthologs, so not all of it need apply to this organism.
Only part of this genome's gene assignments is listed here.

[Reactions]
Succinate + Quinone => Fumarate + Hydroquinone. Quinone + Succinate <=> Hydroquinone + Fumarate (R02164, EC 1.3.5.1). Catalysed by succinate dehydrogenase flavoprotein subunit: sdhA (OU989_16105); succinate dehydrogenase iron-sulfur subunit: sdhB (OU989_16100); succinate dehydrogenase cytochrome b subunit: OU989_16110.

[Other genes on the map]
OU989_19440: cytochrome ubiquinol oxidase subunit I [K00425; EC 7.1.1.7]
OU989_19435: cytochrome d ubiquinol oxidase subunit II [K00426; EC 7.1.1.7]
OU989_03585: RNA degradosome polyphosphate kinase [K00937; EC 2.7.4.1]
atpB (OU989_02605): F-type H+-transporting ATPase subunit a [K02108]
atpF (OU989_02615): F-type H+-transporting ATPase subunit b [K02109]
atpE (OU989_02610): F-type H+-transporting ATPase subunit c [K02110]
atpA (OU989_02625): F0F1 ATP synthase subunit alpha [K02111; EC 7.1.2.2, 7.2.2.1]
atpD (OU989_02635): F0F1 ATP synthase subunit beta [K02112; EC 7.1.2.2, 7.2.2.1]
atpG (OU989_02630): F-type H+-transporting ATPase subunit gamma [K02115]
cyoE (OU989_04005): heme o synthase [K02257; EC 2.5.1.141]
cyoE (OU989_14715): heme o synthase [K02257; EC 2.5.1.141]
OU989_04000: heme A synthase [K02259; EC 1.17.99.9]
ctaD (OU989_04015): cytochrome c oxidase subunit I [K02274; EC 7.1.1.9]
OU989_07520: b(o/a)3-type cytochrome-c oxidase subunit 1 [K02274; EC 7.1.1.9]
coxB (OU989_04010): cytochrome c oxidase subunit II [K02275; EC 7.1.1.9]
OU989_07525: cytochrome B5 [K02275; EC 7.1.1.9]
OU989_04020: cytochrome c oxidase subunit 3 [K02276; EC 7.1.1.9]
OU989_04025: cytochrome C oxidase subunit IV family protein [K02277; EC 7.1.1.9]
qoxA (OU989_15825): cytochrome aa3 quinol oxidase subunit II [K02826; EC 7.1.1.5]
qoxB (OU989_15830): cytochrome aa3 quinol oxidase subunit I [K02827; EC 7.1.1.5]
qoxC (OU989_15835): cytochrome aa3 quinol oxidase subunit III [K02828; EC 7.1.1.5]
qoxD (OU989_15840): cytochrome aa3 quinol oxidase subunit IV [K02829; EC 7.1.1.5]
OU989_01455: NAD(P)/FAD-dependent oxidoreductase [K03885; EC 1.6.5.9]
OU989_06850: ubiquinol-cytochrome c reductase iron-sulfur subunit [K03886; EC 7.1.1.8]
OU989_06855: cytochrome b6 [K03887; EC 7.1.1.8]
OU989_06860: c-type cytochrome [K03888; EC 7.1.1.8]
ppaX (OU989_18430): pyrophosphatase PpaX [K06019; EC 3.6.1.1]
OU989_20270: manganese-dependent inorganic pyrophosphatase [K15986; EC 3.6.1.1]

This pathway is Oxidative phosphorylation - Lysinibacillus irui.
KEGG pathway liu00190
Class: Metabolism > Energy metabolism

[Modules complete in this genome]
Cytochrome bc1 complex respiratory unit (M00151)
Cytochrome c oxidase, prokaryotes (M00155)
Cytochrome aa3-600 menaquinol oxidase (M00416)
F-type ATPase, prokaryotes and chloroplasts (M00157)
